[NiFe] hydrogenase maturation in Bradyrhizobium shewense

Class: Protein modification. Proteins placed by automatic annotation (unreviewed entries).

Member. Genes: GA0061098_1005234 (A0A1C3VTS2)
  C-terminal L-cysteinyl-[HypE protein] + carbamoyl phosphate + ATP + H2O = C-terminal S-carboxamide-L-cysteinyl-[HypE protein] + AMP + phosphate + diphosphate + H(+) [RHEA:55636]
